Organism: Haladaptatus paucihalophilus DX253. Proteins placed by automatic annotation (unreviewed entries).

Sub-pathway: L-tryptophan from chorismate
Step 1 of 5: anthranilate synthase (EC 4.1.3.27). Genes: SAMN05444342_0021 (E7QUX5), trpE (SAMN05444342_1771, E7R048)
  chorismate + L-glutamine = anthranilate + pyruvate + L-glutamate + H(+) [RHEA:21732]
Step 2 of 5: anthranilate phosphoribosyltransferase (EC 2.4.2.18). Genes: trpD (SAMN05444342_1773, E7R050)
  N-(5-phospho-beta-D-ribosyl)anthranilate + diphosphate = 5-phospho-alpha-D-ribose 1-diphosphate + anthranilate [RHEA:11768]
Step 3 of 5: phosphoribosylanthranilate isomerase (EC 5.3.1.24). Genes: trpF (SAMN05444342_1772, E7R049)
  N-(5-phospho-beta-D-ribosyl)anthranilate = 1-(2-carboxyphenylamino)-1-deoxy-D-ribulose 5-phosphate [RHEA:21540]
Step 4 of 5: indole-3-glycerol-phosphate synthase (EC 4.1.1.48). Genes: trpC (SAMN05444342_2294, E7QTG3)
  1-(2-carboxyphenylamino)-1-deoxy-D-ribulose 5-phosphate + H(+) = (1S,2R)-1-C-(indol-3-yl)glycerol 3-phosphate + CO2 + H2O [RHEA:23476]
Step 5 of 5: tryptophan synthase (EC 4.2.1.20). Genes: trpB (SAMN05444342_2295, E7QTG4), trpA (SAMN05444342_2296, E7QTG5), trpB (SAMN05444342_2603, E7QUB4)
  (1S,2R)-1-C-(indol-3-yl)glycerol 3-phosphate + L-serine = D-glyceraldehyde 3-phosphate + L-tryptophan + H2O [RHEA:10532]

Not placed at a step:
Member: isochorismate synthase (EC 5.4.4.2). Genes: SAMN05444342_0700 (E7QRY8)
  chorismate = isochorismate [RHEA:18985]

Pathway: L-tryptophan biosynthesis (amino-acid biosynthesis) in Haladaptatus paucihalophilus DX253.
